Carbamoyl phosphate degradation in Vallitalea pronyensis

Class: Metabolic intermediate metabolism. Proteins placed by automatic annotation (unreviewed entries).

Sub-pathway: CO(2) and NH(3) from carbamoyl phosphate
Step 1 of 1: carbamate kinase (EC 2.7.2.2). Genes: arcC (HZI73_14820, A0A8J8MLG6), arcC (HZI73_07775, A0A8J8SJK6)
  hydrogencarbonate + NH4(+) + ATP = carbamoyl phosphate + ADP + H2O + H(+) [RHEA:10152]
